O-glycosylation of TSR domain-containing proteins

Organism: Danio rerio
Source: Reactome R-DRE-5173214; GO: protein O-linked glycosylation via fucose (GO:0036066)

Inferred computationally, by protein orthology, from the curated human pathway; names of forms and residue numbers follow that pathway's proteins.

Parent pathway: O-linked glycosylation

PMID: 16464858, 17395589, 11067851, 22722607, 17395588, 10842357, 12096136

Steps in order:

Reaction 1: POFUT2 transfers fucose to TSR domain-containing proteins
Reaction: POFUT2 substrates + GDP-Fuc => GDP + H+ + O-fuc-proteins
Compartment: endoplasmic reticulum lumen
Catalysed by: POFUT2 [endoplasmic reticulum membrane], peptide-O-fucosyltransferase activity (EC 2.4.1.221)
Where:
  POFUT2 substrates = any of spon1a, thbs1b, ADAMTS13, si:ch73-237c6.1, ADAMTS10, ADAMTS12 homologue F1R8A1, ADAMTS15 (adamts15a), ADAMTS6, adamtsl3 homologue E7FBX1, SBSPON, sema5ba(1-1151), spon2b, thsd7aa, ADAMTS16 homologue E7FFX0, adamts18, A0A0R4ISF7, SEMA5A, THBS2
  GDP-Fuc = GDP-beta-L-fucose(2-)
  O-fuc-proteins = any of O-fuc-ADAMTS13 (adamts13), thbs1b {O-fucosyl-L-serine}, spon1a {O-fucosyl-L-serine}, si:ch73-237c6.1 {O-fucosyl-L-serine}, O-fuc-ADAMTS10 (adamts10), O-fuc-ADAMTS12 homologue F1R8A1, O-fuc-ADAMTS15 (adamts15a), O-fuc-ADAMTS6 (adamts6), adamtsl3 homologue E7FBX1 {O-fucosyl-L-serine}, O-fuc-SBSPON, sema5ba(1-1151) {O-fucosyl-L-serine}, spon2b {O-fucosyl-L-serine}, thsd7aa {O-fucosyl-L-serine}, O-fuc-ADAMTS16 homologue E7FFX0, O-fuc-ADAMTS18 (adamts18), O-fuc-ADAMTS2 homologue A0A0R4ISF7, O-fuc-SEMA5A, thbs2a
  O-fuc-ADAMTS13 (adamts13): with O-fucosyl-L-serine
  O-fuc-ADAMTS10 (adamts10): with O-fucosyl-L-serine
  O-fuc-ADAMTS12 homologue F1R8A1: with O-fucosyl-L-serine
  O-fuc-ADAMTS15 (adamts15a): with O-fucosyl-L-serine
  O-fuc-ADAMTS6 (adamts6): with O-fucosyl-L-serine
  O-fuc-SBSPON: with O-fucosyl-L-serine
  O-fuc-ADAMTS16 homologue E7FFX0: with O-fucosyl-L-serine
  O-fuc-ADAMTS18 (adamts18): with O-fucosyl-L-serine
  O-fuc-ADAMTS2 homologue A0A0R4ISF7: with O-fucosyl-L-serine
  O-fuc-SEMA5A: with O-fucosyl-L-serine
  thbs2a: with O-fucosyl-L-serine
PMID: 16464858, 22588082, 11067851
Followed by: step 2

Reaction 2: B3GALTL transfers glucose to O-fucosyl-proteins
Reaction: UDP-Glc + O-fuc-proteins => glc-fuc-proteins + UDP
Compartment: endoplasmic reticulum lumen
Catalysed by: b3glcta [endoplasmic reticulum membrane], glycosyltransferase activity (EC 2.4)
Where:
  UDP-Glc = UDP-alpha-D-glucose(2-)
  glc-fuc-proteins = any of glc-fuc-ADAMTS13 (adamts13), thbs1b {O-fucosyl-L-serine}, spon1a {O-fucosyl-L-serine}, si:ch73-237c6.1 {O-fucosyl-L-serine}, glc-fuc-ADAMTS10 (adamts10), glc-fuc-ADAMTS12 homologue F1R8A1, glc-fuc-ADAMTS15 (adamts15a), glc-fuc-ADAMTS6 (adamts6), adamtsl3 homologue E7FBX1 {O-fucosyl-L-serine}, sbspon {O-fucosyl-L-serine}, sema5ba(27-1093) {O-fucosyl-L-serine}, spon2b {O-fucosyl-L-serine}, thsd7aa {O-fucosyl-L-serine}, glc-fuc-ADAMTS16 homologue E7FFX0, glc-fuc-ADAMTS18 (adamts18), glc-fuc-ADAMTS2 homologue A0A0R4ISF7, glc-fuc-SEMA5A, thbs2a
  glc-fuc-ADAMTS13 (adamts13): with O-fucosyl-L-serine
  glc-fuc-ADAMTS10 (adamts10): with O-fucosyl-L-serine
  glc-fuc-ADAMTS12 homologue F1R8A1: with O-fucosyl-L-serine
  glc-fuc-ADAMTS15 (adamts15a): with O-fucosyl-L-serine
  glc-fuc-ADAMTS6 (adamts6): with O-fucosyl-L-serine
  glc-fuc-ADAMTS16 homologue E7FFX0: with O-fucosyl-L-serine
  glc-fuc-ADAMTS18 (adamts18): with O-fucosyl-L-serine
  glc-fuc-ADAMTS2 homologue A0A0R4ISF7: with O-fucosyl-L-serine
  glc-fuc-SEMA5A: with O-fucosyl-L-serine
PMID: 25544610, 19796186, 23889335

Members (20): A0A0R4ISF7, E7FBX1, E7FFX0, F1R8A1, F8W5Z7, adamts10, adamts13, adamts15a, adamts18, adamts6, b3glcta, pofut2, sbspon, sema5a, sema5ba, si:ch73-237c6.1, spon1a, spon2b, thbs1b, thsd7aa